Organism: Utricularia gibba
Source: MapMan bin assignment (PLAZA 5.0)

Genes assigned to this bin (1):
- unitig_21.g20756

MapMan bin: Cell cycle organisation > DNA replication > telomere replication > telomerase ribonucleoprotein complex > associated TERT:POT-interacting component ARM
Identifier: 13.2.5.1.3
Parent bin: Cell cycle organisation > DNA replication > telomere replication > telomerase ribonucleoprotein complex
